Organism: Podila verticillata NRRL 6337. Proteins placed by automatic annotation (unreviewed entries).

Sub-pathway: 5-aminolevulinate from glycine
Step 1 of 1: 5-aminolevulinate synthase (EC 2.3.1.37). Genes: MVEG_11428 (A0A086TLS7)
  succinyl-CoA + glycine + H(+) = 5-aminolevulinate + CO2 + CoA [RHEA:12921]

Sub-pathway: coproporphyrinogen-III from 5-aminolevulinate
Step 1 of 4: porphobilinogen synthase (EC 4.2.1.24). Genes: MVEG_11209 (A0A086TMJ7)
  2 5-aminolevulinate = porphobilinogen + 2 H2O + H(+) [RHEA:24064]

Pathway: protoporphyrin-IX biosynthesis (porphyrin-containing compound metabolism) in Podila verticillata NRRL 6337.
